MapMan bin: Cell wall organisation > hemicellulose > arabinogalactan > modification
Species: Hordeum vulgare
Database: MapMan bin assignment (PLAZA 5.0)
Identifier: 21.2.5.2
Parent bin: Cell wall organisation > hemicellulose > arabinogalactan
Child terms with annotated genes: Cell wall organisation > hemicellulose > arabinogalactan > modification > beta-1,3-galactosidase (GH43) (2)

Cell wall organisation > hemicellulose > arabinogalactan > modification > beta-1,3-galactosidase (GH43) (2):
- Horvu_MOREX_3H01G449200
- Horvu_MOREX_4H01G402500
